# Cytoskeleton organisation > actin and tubulin folding > Prefoldin co-chaperone complex > component PFD2

Organism: Helianthus annuus
Source: MapMan bin assignment (PLAZA 5.0)

Genes assigned to this bin (2):
- HanXRQChr04g0103741
- HanXRQChr08g0229211

Identifier: 20.3.2.2
Parent bin: Cytoskeleton organisation > actin and tubulin folding > Prefoldin co-chaperone complex
